Menaquinone biosynthesis in Saccharopolyspora gloriosae

Class: Quinol/quinone metabolism. Proteins placed by automatic annotation (unreviewed entries).

Sub-pathway: menaquinol from 1,4-dihydroxy-2-naphthoate
Step 1 of 2: 1,4-dihydroxy-2-naphthoate polyprenyltransferase (EC 2.5.1.74). Genes: menA (BJ969_000052, A0A840N5P1)
  an all-trans-polyprenyl diphosphate + 1,4-dihydroxy-2-naphthoate + H(+) = a 2-demethylmenaquinol + CO2 + diphosphate [RHEA:26478]
Step 2 of 2: demethylmenaquinone methyltransferase (EC 2.1.1.163). Genes: menG (BJ969_000063, A0A840NA18)
  a 2-demethylmenaquinol + S-adenosyl-L-methionine = a menaquinol + S-adenosyl-L-homocysteine + H(+) [RHEA:42640]

Not placed at a step:
Member: o-succinylbenzoate synthase (EC 4.2.1.113). Genes: menC (BJ969_005261, A0A840NQ51)
  (1R,6R)-6-hydroxy-2-succinyl-cyclohexa-2,4-diene-1-carboxylate = 2-succinylbenzoate + H2O [RHEA:10196]
Member: 2-succinyl-5-enolpyruvyl-6-hydroxy-3-cyclohexene-1-carboxylic-acid synthase (EC 2.2.1.9). Genes: menD (BJ969_000055, A0A840NFB6)
  isochorismate + 2-oxoglutarate + H(+) = 5-enolpyruvoyl-6-hydroxy-2-succinyl-cyclohex-3-ene-1-carboxylate + CO2 [RHEA:25593]
Member: 1,4-dihydroxy-2-naphthoyl-CoA synthase (EC 4.1.3.36). Genes: menB (BJ969_000054, A0A840N4Q6)
  2-succinylbenzoyl-CoA + H(+) = 1,4-dihydroxy-2-naphthoyl-CoA + H2O [RHEA:26562]
